# Nucleotide excision repair - Pan troglodytes (chimpanzee)
KEGG pathway ptr03420
Organism: Pan troglodytes (chimpanzee) (Eukaryotes > Animals > Mammals > Primates)
Projected from a reference pathway through KEGG orthologs, so not all of it need apply to this organism.
Class: Genetic Information Processing > Replication and repair

Nucleotide excision repair (NER) is a mechanism to recognize and repair bulky DNA damage caused by compounds, environmental carcinogens, and exposure to UV-light. In humans hereditary defects in the NER pathway are linked to at least three diseases: xeroderma pigmentosum (XP), Cockayne syndrome (CS), and trichothiodystrophy (TTD). The repair of damaged DNA involves at least 30 polypeptides within two different sub-pathways of NER known as transcription-coupled repair (TCR-NER) and global genome repair (GGR-NER). TCR refers to the expedited repair of lesions located in the actively transcribed strand of genes by RNA polymerase II (RNAP II). In GGR-NER the first step of damage recognition involves XPC-hHR23B complex together with XPE complex (in prokaryotes, uvrAB complex). The following steps of GGR-NER and TCR-NER are similar.

Genes:
RBX1 (458860): E3 ubiquitin-protein ligase RBX1 [K03868; EC 2.3.2.32]
CUL4B (465835): cullin-4B isoform X3 [K10609]
CUL4A (107968010): cullin-4A isoform X1 [K10609]
DDB1 (451234): DNA damage-binding protein 1 [K10610]
DDB2 (451165): DNA damage-binding protein 2 isoform X2 [K10140]
XPC (460195): DNA repair protein complementing XP-C cells isoform X1 [K10838]
RAD23B (473012): UV excision repair protein RAD23 homolog B [K10839]
RAD23A (100608041): UV excision repair protein RAD23 homolog A isoform X1 [K10839]
CETN2 (107971232): centrin-2 [K10840]
ERCC8 (471534): DNA excision repair protein ERCC-8 isoform X1 [K10570]
ERCC6 (101058892): chimeric ERCC6-PGBD3 protein isoform X4 [K10841]
CDK7 (462378): cyclin-dependent kinase 7 isoform X1 [K02202; EC 2.7.11.22, 2.7.11.23]
MNAT1 (452954): CDK-activating kinase assembly factor MAT1 isoform X1 [K10842]
CCNH (739351): cyclin-H [K06634]
ERCC3 (470526): general transcription and DNA repair factor IIH helicase subunit XPB isoform X1 [K10843; EC 5.6.2.4]
ERCC2 (456124): general transcription and DNA repair factor IIH helicase subunit XPD [K10844; EC 5.6.2.3]
GTF2H5 (738799): general transcription factor IIH subunit 5 [K10845]
GTF2H1 (748842): general transcription factor IIH subunit 1 isoform X4 [K03141]
GTF2H2C (461830): general transcription factor IIH subunit 2-like protein [K03142]
GTF2H3 (452352): general transcription factor IIH subunit 3 isoform X1 [K03143]
GTF2H4 (462549): general transcription factor IIH subunit 4 [K03144]
ERCC5 (452649): DNA repair protein complementing XP-G cells [K10846]
XPA (747191): DNA repair protein complementing XP-A cells isoform X1 [K10847]
RPA1 (454414): replication protein A 70 kDa DNA-binding subunit isoform X2 [K07466]
RPA2 (456680): LOW QUALITY PROTEIN: replication protein A 32 kDa subunit [K10739]
RPA3 (472290): replication protein A 14 kDa subunit [K10740]
RPA4 (736976): replication protein A 30 kDa subunit [K10741]
ERCC4 (453935): DNA repair endonuclease XPF [K10848; EC 3.1.-.-]
ERCC1 (450179): DNA excision repair protein ERCC-1 [K10849]
POLD1 (456228): DNA polymerase delta catalytic subunit [K02327; EC 2.7.7.7]
POLD2 (472654): DNA polymerase delta subunit 2 [K02328]
POLD3 (451422): DNA polymerase delta subunit 3 isoform X2 [K03504]
POLD4 (451366): DNA polymerase delta subunit 4 [K03505]
POLE (467165): DNA polymerase epsilon catalytic subunit A isoform X1 [K02324; EC 2.7.7.7]
POLE2 (452888): DNA polymerase epsilon subunit 2 isoform X1 [K02325; EC 2.7.7.7]
POLE3 (741748): DNA polymerase epsilon subunit 3 [K02326; EC 2.7.7.7]
POLE4 (459343): DNA polymerase epsilon subunit 4 [K03506; EC 2.7.7.7]
PCNA (458081): proliferating cell nuclear antigen [K04802]
RFC1 (461174): replication factor C subunit 1 isoform X2 [K10754]
RFC2 (463467): replication factor C subunit 2 isoform X1 [K10755]
RFC4 (100609026): replication factor C subunit 4 isoform X1 [K10755]
RFC5 (741099): replication factor C subunit 5 isoform X1 [K10756]
RFC3 (452533): replication factor C subunit 3 isoform X2 [K10756]
LIG1 (468936): DNA ligase 1 isoform X1 [K10747; EC 6.5.1.1, 6.5.1.6, 6.5.1.7]
